Lipoprotein biosynthesis (diacylglyceryl transfer) in Kytococcus sedentarius DSM 20547

Class: Protein modification. Proteins placed by automatic annotation (unreviewed entries).

Member: phosphatidylglycerol--prolipoprotein diacylglyceryl transferase (EC 2.5.1.145). Genes: lgt (Ksed_12920, C7NHG7)
  L-cysteinyl-[prolipoprotein] + a 1,2-diacyl-sn-glycero-3-phospho-(1'-sn-glycerol) = an S-1,2-diacyl-sn-glyceryl-L-cysteinyl-[prolipoprotein] + sn-glycerol 1-phosphate + H(+) [RHEA:56712]
